EMBL GEMs Capnocytophaga gingivalis ATCC 33624: Pentose phosphate pathway
Organism: Capnocytophaga gingivalis ATCC 33624
7 reactions and 8 genes.
The model file names no subsystems; reactions are grouped by the subsystem or pathway that their identifiers have in BiGG, VMH, KEGG or MetaCyc, so a group may be only a fragment of its pathway.

- Alpha-D-Ribose 5-phosphate ⇌ D-Ribulose 5-phosphate in the cytosol. Ribose-5-phosphate isomerase (EC 5.3.1.6), encoded by WP_002665550.1.
- D-Ribulose 5-phosphate ⇌ D-Xylulose 5-phosphate in the cytosol. Ribulose 5-phosphate 3-epimerase (EC 5.1.3.1), encoded by WP_002667716.1.
- Alpha-D-Ribose 5-phosphate + D-Xylulose 5-phosphate ⇌ Glyceraldehyde 3-phosphate + Sedoheptulose 7-phosphate in the cytosol. Transketolase (EC 2.2.1.1), encoded by WP_002668286.1 and CGC50_RS02630.
- Glyceraldehyde 3-phosphate + Sedoheptulose 7-phosphate ⇌ D-Erythrose 4-phosphate + D-Fructose 6-phosphate in the cytosol. Transaldolase (EC 2.2.1.2), encoded by fsa.
- Sedoheptulose 1,7-bisphosphate ⇌ Dihydroxyacetone phosphate + D-Erythrose 4-phosphate in the cytosol. Sedoheptulose 1,7-bisphosphate D-glyceraldehyde-3-phosphate-lyase (EC 4.1.2.13), encoded by WP_002665862.1 or fbaA.
- D-Erythrose 4-phosphate + D-Xylulose 5-phosphate ⇌ D-Fructose 6-phosphate + Glyceraldehyde 3-phosphate in the cytosol. Transketolase (EC 2.2.1.1), encoded by WP_002668286.1 and CGC50_RS02630.
- ATP + Sedoheptulose 7-phosphate → ADP + H+ + Sedoheptulose 1,7-bisphosphate in the cytosol. Phosphofructokinase (s7p) (EC 2.7.1.11), encoded by WP_002668029.1.

Genes: WP_002665862.1, fbaA, WP_002668029.1, WP_002667716.1, WP_002665550.1, fsa, WP_002668286.1, CGC50_RS02630